Malonyl-CoA biosynthesis in Trichoderma atroviride IMI 206040

Class: Lipid metabolism. Proteins placed by automatic annotation (unreviewed entries).

Sub-pathway: malonyl-CoA from acetyl-CoA
Step 1 of 1: biotin carboxylase (EC 6.3.4.14); acetyl-CoA carboxylase (EC 6.4.1.2). Genes: TRIATDRAFT_147404 (G9P7N2)
  N(6)-biotinyl-L-lysyl-[protein] + hydrogencarbonate + ATP = N(6)-carboxybiotinyl-L-lysyl-[protein] + ADP + phosphate + H(+) [RHEA:13501]
  hydrogencarbonate + acetyl-CoA + ATP = malonyl-CoA + ADP + phosphate + H(+) [RHEA:11308]
